Primary root development

Organism: Oryza brachyantha
Source: Plant Reactome R-OBR-9030654; GO: primary root development (GO:0080022)

Inferred computationally, by protein orthology, from the curated rice pathway; names of forms and residue numbers follow that pathway's proteins.

Parent pathway: Root structure development

Steps (the source gives no order):

Reaction 1: Expression of CINV1
Outputs: LOC102712141
Location: cytosol

Reaction 2: Expression of DGL1
Outputs: LOC102713923
Location: nucleoplasm

Reaction 3: Expression of EL5
Outputs: OB02G28370
Location: plasma membrane

Reaction 4: Expression of GATB
Outputs: GATB
Location: mitochondrial matrix

Reaction 5: Expression of GLU3
Outputs: OB04G24640
Location: plasma membrane

Reaction 6: Expression of GNA1
Outputs: OB09G21190
Location: cytosol

Reaction 7: Expression of MOGS
Outputs: LOC102711038
Location: endoplasmic reticulum membrane

Reaction 8: Expression of SHB
Outputs: OB05G22940
Location: nucleoplasm

Reaction 9: Expression of SPR1
Outputs: LOC102710074
Location: mitochondrion

Reaction 10: Expression of TOP1
Outputs: LOC102714032
Location: nucleoplasm

Reaction 11: Expression of ORC3
Outputs: LOC102710439
Location: nucleoplasm

Reaction 12: Proteosomal degradation of IAA13
Inputs: LOC102713175
Location: nucleoplasm

Reaction 13: Expression of LBD1-8
Outputs: LOC102711753
Location: nucleoplasm
Activators (+): LOC102709287

Reaction 14: Binding of IAA13 to ARF19
Inputs: LOC102709287 + LOC102713175
Outputs: ARF19:IAA13
Location: nucleoplasm
Inhibited by: IAA
Where:
  ARF19:IAA13 = complex of LOC102709287, LOC102713175
  IAA = indole-3-acetic acid

Genes (14): GATB, LOC102709287, LOC102710074, LOC102710439, LOC102711038, LOC102711753, LOC102712141, LOC102713175, LOC102713923, LOC102714032, OB02G28370, OB04G24640, OB05G22940, OB09G21190